L-phenylalanine degradation in Croceivirga radicis

Class: Amino-acid degradation. Proteins placed by automatic annotation (unreviewed entries).

Other members. Genes: BUL40_03650 (A0A1V6LU63)
